Glutamine biosynthesis in Candidatus Riesia pediculicola USDA

Genome GCF_000093065.1 (Gammaproteobacteria); 1 of 6 orthologous groups present.

- GdhA, Glutamate dehydrogenase (COG0334; EC 1.4.1.2;EC 1.4.1.4): RIEPE_RS02285 (WP_013087500.1, 448 aa)
Not found in this genome: GlnA (COG0174), GltB1 (COG0067), GltB2 (COG0069), GltB3 (COG0070), GltD (COG0493)
